Organism: Physcomitrium patens
Source: MapMan bin assignment (MapMan 3, cosmoss V1.6)

Genes assigned to this bin (6):
Pp1s101_166V6.1, Pp1s122_129V6.1, Pp1s178_145V6.1, Pp1s212_24V6.1, Pp1s363_10V6.1, Pp1s403_48V6.1

MapMan bin: not assigned > no ontology > paired amphipathic helix repeat-containing protein
Identifier: 35.1.25
Parent bin: not assigned > no ontology
